MapMan bin: Vesicle trafficking > post-Golgi trafficking > vesicle tethering > RAB-GTPase activities > H-class RAB GTPase
Species: Erigeron canadensis
Database: MapMan bin assignment (PLAZA 5.0)
Identifier: 22.3.4.1.8
Parent bin: Vesicle trafficking > post-Golgi trafficking > vesicle tethering > RAB-GTPase activities

Genes assigned to this bin (3):
- ECA232G0540
- ECA238G4508
- ECA246G1841
